Proteasome - Bremia lactucae (lettuce downy mildew)
KEGG pathway blac03050
Organism: Bremia lactucae (lettuce downy mildew) (Eukaryotes > Protists > Stramenopiles > Oomycetes)
Derived from the reference map by orthology, which does not show that the pathway is active here.
Only part of this genome's gene assignments is listed here.
Class: Genetic Information Processing > Folding, sorting and degradation

[Genes]
  CCR75_002048 (94345819): 20S proteasome subunit alpha 6 [K02725; EC 3.4.25.1]
  CCR75_006663 (94350402): 20S proteasome subunit alpha 2 [K02726; EC 3.4.25.1]
  CCR75_000235 (94344014): 20S proteasome subunit alpha 7 [K02727; EC 3.4.25.1]
  CCR75_006510 (94350251): 20S proteasome subunit alpha 3 [K02728; EC 3.4.25.1]
  CCR75_008968 (94352686): 20S proteasome subunit alpha 5 [K02729; EC 3.4.25.1]
  CCR75_000443 (94344222): 20S proteasome subunit alpha 1 [K02730; EC 3.4.25.1]
  CCR75_004208 (94347966): 20S proteasome subunit alpha 4 [K02731; EC 3.4.25.1]
  CCR75_002234 (94346003): 20S proteasome subunit beta 6 [K02732; EC 3.4.25.1]
  CCR75_002071 (94345842): 20S proteasome subunit beta 4 [K02734; EC 3.4.25.1]
  CCR75_004279 (94348036): 20S proteasome subunit beta 4 [K02734; EC 3.4.25.1]
  CCR75_001243 (94345018): 20S proteasome subunit beta 3 [K02735; EC 3.4.25.1]
  CCR75_003573 (94347338): 20S proteasome subunit beta 7 [K02736; EC 3.4.25.1]
  CCR75_003358 (94347126): 20S proteasome subunit beta 5 [K02737; EC 3.4.25.1]
  CCR75_002930 (94346698): 20S proteasome subunit beta 1 [K02738; EC 3.4.25.1]
  CCR75_006854 (94350590): 20S proteasome subunit beta 2 [K02739; EC 3.4.25.1]
  CCR75_006652 (94350391): 26S proteasome regulatory subunit N1 [K03028]
  CCR75_005661 (94349409): 26S proteasome regulatory subunit N10 [K03029]
  CCR75_008117 (94351842): 26S proteasome regulatory subunit N11 [K03030]
  CCR75_004450 (94348207): 26S proteasome regulatory subunit N12 [K03031]
  CCR75_005718 (94349465): 26S proteasome regulatory subunit N2 [K03032]
  CCR75_004583 (94348340): 26S proteasome regulatory subunit N5 [K03035]
  CCR75_007792 (94351520): 26S proteasome regulatory subunit N6 [K03036]
  CCR75_004442 (94348199): 26S proteasome regulatory subunit N7 [K03037]
  CCR75_004057 (94347818): 26S proteasome regulatory subunit N8 [K03038]
  CCR75_008209 (94351934): 26S proteasome regulatory subunit N9 [K03039]
  CCR75_004114 (94347875): 26S proteasome regulatory subunit T1 [K03061]
  CCR75_008919 (94352637): 26S proteasome regulatory subunit T2 [K03062]
  CCR75_007628 (94351357): 26S proteasome regulatory subunit T3 [K03063]
  CCR75_005576 (94349327): 26S proteasome regulatory subunit T4 [K03064]
  CCR75_001993 (94345765): 26S proteasome regulatory subunit T5 [K03065]
  CCR75_007462 (94351193): 26S proteasome regulatory subunit T6 [K03066]
  CCR75_007144 (94350879): 26 proteasome complex subunit DSS1 [K10881]
